Organism: Kibdelosporangium aridum. Proteins placed by automatic annotation (unreviewed entries).

Sub-pathway: spermidine from putrescine
Step 1 of 1: spermidine synthase (EC 2.5.1.16). Genes: speE (SAMN05661093_04522, A0A1W2EJC0)
  S-adenosyl 3-(methylsulfanyl)propylamine + putrescine = S-methyl-5'-thioadenosine + spermidine + H(+) [RHEA:12721]

Pathway: spermidine biosynthesis (amine and polyamine biosynthesis) in Kibdelosporangium aridum.
